Glutamate metabolism in Dorea longicatena ERR1022309
Subsystem of AGORA2 Dorea longicatena ERR1022309, a genome-scale metabolic model of Dorea longicatena ERR1022309, version 2.01. It holds 5 reactions and 8 genes.

- D-Glutamate ⇌ L-glutamate in the cytosol. glutamate racemase (EC 5.1.1.3), encoded by ERR1022309.contigs.RAST.CDS.1160.
- ATP + L-glutamate + Ammonium → ADP + L-glutamine + proton + hydrogenphosphate in the cytosol. Glutamine Synthetase (EC 6.3.1.2), encoded by ERR1022309.contigs.RAST.CDS.2411 or ERR1022309.contigs.RAST.CDS.2214.
- L-glutamine + Water → L-glutamate + Ammonium in the cytosol. glutaminase (EC 1.4.1.13, 1.4.7.1, 3.5.1.2, 3.5.1.38, 4.3.3.6, 6.3.4.2, 6.3.5.2, 6.3.5.4, 6.3.5.5), encoded by ERR1022309.contigs.RAST.CDS.1769.
- L-glutamate + Water + Nicotinamide adenine dinucleotide phosphate ⇌ 2-Oxoglutarate + proton + Nicotinamide adenine dinucleotide phosphate - reduced + Ammonium in the cytosol. glutamate dehydrogenase (NADP) (EC 1.4.1.4), encoded by ERR1022309.contigs.RAST.CDS.109.
- 2 L-glutamate + Nicotinamide adenine dinucleotide phosphate ⇌ 2-Oxoglutarate + L-glutamine + proton + Nicotinamide adenine dinucleotide phosphate - reduced in the cytosol. L-Glutamate:NADP+ oxidoreductase (transaminating) (EC 1.4.1.13), encoded by ERR1022309.contigs.RAST.CDS.1817 and (ERR1022309.contigs.RAST.CDS.1816 or ERR1022309.contigs.RAST.CDS.2698).